Pentose and glucuronate interconversions in Zygosaccharomyces rouxii
Subsystem of ecModel_batch_curated (Yeast-Species-GEMs, ec_Zygosaccharomyces_rouxii_GEM), a genome-scale metabolic model of Zygosaccharomyces rouxii. It holds 16 reactions and 14 genes.

- D-glyceraldehyde + H+ + NADPH => glycerol + NADP(+) in the cytoplasm. alcohol dehydrogenase (glycerol, NADP) (EC 1.1.1.-, 1.1.1.21), encoded by ZYRO0F10032g or C5DNY9_ZYGRC or C5DPV2_ZYGRC.
- 2-methylbutanal + H+ + NADPH => 2-methylbutanol + NADP(+) in the cytoplasm. aldehyde dehydrogenase (2-methylbutanol, NADP) (EC 1.1.1.-, 1.1.1.2), encoded by ZYRO0G10318g or ZYRO0F10032g.
- H+ + NADPH + phenylacetaldehyde => 2-phenylethanol + NADP(+) in the cytoplasm. aldehyde dehydrogenase (2-phenylethanol, NADP) (EC 1.1.1.2), encoded by ZYRO0G10318g.
- 3-methylbutanal + H+ + NADPH => isoamylol + NADP(+) in the cytoplasm. aldehyde dehydrogenase (isoamyl alcohol, NADP) (EC 1.1.1.2), encoded by ZYRO0G10318g.
- H+ + isobutyraldehyde + NADPH => isobutanol + NADP(+) in the cytoplasm. aldehyde dehydrogenase (isobutyl alcohol, NADP) (EC 1.1.1.2), encoded by ZYRO0G10318g.
- H+ + L-arabinose + NADPH => L-arabinitol + NADP(+) in the cytoplasm. arabinose reductase (EC 1.1.1.-, 1.1.1.21), encoded by C5DNY9_ZYGRC or C5DPV2_ZYGRC.
- D-glucitol + NAD => D-fructose + H+ + NADH in the cytoplasm. D-sorbitol dehydrogenase (D-fructose producing) (EC 1.1.1.14), encoded by C5DX64_ZYGRC.
- H+ + methylglyoxal + NADPH => (S)-lactaldehyde + NADP(+) in the cytoplasm. L-lactaldehyde:NADP+ 1-oxidoreductase (EC 1.1.1.-, 1.1.1.21, 1.1.1.265, 1.1.1.283), encoded by ZYRO0F18656g or ZYRO0A13574g or ZYRO0F05214g or ZYRO0B00330g or ZYRO0E10362g or ZYRO0G15400g or C5DNY9_ZYGRC or ZYRO0E10362g or ZYRO0E10362g or C5DPV2_ZYGRC.
- L-glucitol + NAD => H+ + L-sorbose + NADH in the cytoplasm. L-sorbitol dehydrogenase (L-sorbose-producing) (EC 1.1.1.14), encoded by C5DX64_ZYGRC.
- D-xylose + H+ + NADPH => NADP(+) + xylitol in the cytoplasm. xylose reductase (EC 1.1.1.-, 1.1.1.21), encoded by C5DNY9_ZYGRC or C5DPV2_ZYGRC.
- NAD + xylitol => D-xylulose + H+ + NADH in the cytoplasm. xylitol dehydrogenase (D-xyulose-forming) (EC 1.1.1.9), encoded by C5DX64_ZYGRC.
- ATP + D-xylulose => ADP + D-xylulose 5-phosphate + H+ in the cytoplasm. xylulokinase (EC 2.7.1.17), encoded by C5E0E2_ZYGRC.
- D-xylulose 5-phosphate + 2.1368e-07 prot_C5DV34 => D-ribulose 5-phosphate in the cytoplasm. ribulose 5-phosphate 3-epimerase (reversible) (No1), encoded by C5DV34_ZYGRC.
- D-ribulose 5-phosphate + 2.1368e-07 prot_C5DV34 => D-xylulose 5-phosphate in the cytoplasm. ribulose 5-phosphate 3-epimerase (No1), encoded by C5DV34_ZYGRC.
- D-glucose 1-phosphate + H+ + UTP + 6.9444e-06 prot_C5E4G0 => diphosphate + UDP-D-glucose in the cytoplasm. UTP-glucose-1-phosphate uridylyltransferase (No1), encoded by ZYRO0E05654g.
- diphosphate + UDP-D-glucose + 4.3745e-05 prot_C5E4G0 => D-glucose 1-phosphate + H+ + UTP in the cytoplasm. UTP-glucose-1-phosphate uridylyltransferase (reversible) (No1), encoded by ZYRO0E05654g.

Genes: ZYRO0F10032g, C5DNY9_ZYGRC, C5DPV2_ZYGRC, ZYRO0G10318g, C5DX64_ZYGRC, ZYRO0F18656g, ZYRO0A13574g, ZYRO0F05214g, ZYRO0B00330g, ZYRO0E10362g, ZYRO0G15400g, C5E0E2_ZYGRC, C5DV34_ZYGRC, ZYRO0E05654g